Organism: Saccharum spontaneum
Source: MapMan bin assignment (PLAZA 5.0)

Genes assigned to this bin (6):
Sspon.01G0001350-1A Sspon.01G0001350-2C Sspon.01G0001350-3D Sspon.07G0027040-1B Sspon.07G0027040-2D Sspon.07G0037310-1D

MapMan bin: Cell cycle organisation > cytokinesis > cell-plate formation > phragmoplastin-interacting factor (PHIP1)
Identifier: 13.4.2.7
Parent bin: Cell cycle organisation > cytokinesis > cell-plate formation
